Organism: Rhizophagus clarus. Proteins placed by automatic annotation (unreviewed entries).

Sub-pathway: L-threonine from L-aspartate
Step 2 of 5: aspartate-semialdehyde dehydrogenase (EC 1.2.1.11). Genes: RclHR1_12510010 (A0A2Z6QMS5)
  L-aspartate 4-semialdehyde + phosphate + NADP(+) = 4-phospho-L-aspartate + NADPH + H(+) [RHEA:24284]
Step 3 of 5: homoserine dehydrogenase (EC 1.1.1.3). Genes: RclHR1_16810006 (A0A2Z6RBE2)
  L-homoserine + NADP(+) = L-aspartate 4-semialdehyde + NADPH + H(+) [RHEA:15761]
Step 4 of 5: homoserine kinase (EC 2.7.1.39). Genes: RclHR1_02180020 (A0A2Z6RMP8)
  L-homoserine + ATP = O-phospho-L-homoserine + ADP + H(+) [RHEA:13985]

Not placed at a step:
Other members. Genes: RclHR1_00310029 (A0A2Z6RMN1)

Pathway: L-threonine biosynthesis (amino-acid biosynthesis) in Rhizophagus clarus.
